Isoprenoid biosynthesis in Candidatus Peregrinibacteria bacterium

Genome GCA_016699145.1 (Other_Bacteria); 5 of 18 orthologous groups present.

- Dxr, 1-deoxy-D-xylulose 5-phosphate reductoisomerase (COG0743; EC 1.1.1.267): IPG41_04485 (QQR54432.1, 363 aa)
- IspD, 2-C-methyl-D-erythritol 4-phosphate cytidylyltransferase (COG1211; EC 2.7.7.60): IPG41_04495 (QQR54434.1, 353 aa)
- IspE, 4-diphosphocytidyl-2-C-methyl-D-erythritol 2-phosphate synthase (COG1947; EC 2.7.1.148): IPG41_04505 (QQR54436.1, 155 aa)
- IspF, 2-C-methyl-D-erythritol 2,4-cyclodiphosphate synthase (COG0245; EC 4.6.1.12): IPG41_04495 (QQR54434.1, 353 aa)
- IspG, 4-hydroxy-3-methylbut-2-enyl diphosphate synthase IspG/GcpE (COG0821; EC 1.17.7.1;EC 1.17.7.3): IPG41_04475 (QQR54430.1, 360 aa)
Not found in this genome: GlpA (COG0578), GpsA (COG0240), DAK1 (COG2376), GldA (COG0371), PksG (COG3425), HMG1 (COG1257), ERG12 (COG1577), ERG8 (COG3890), MVD1 (COG3407), Idi (COG1443), LldD (COG1304), IspA (COG0142), IspH (COG0761)
